13-LOX and 13-HPL pathway

Organism: Vigna angularis
Source: Plant Reactome R-VAN-1119618; GO: lipoxygenase pathway (GO:0019372)

Inferred computationally, by protein orthology, from the curated rice pathway; names of forms and residue numbers follow that pathway's proteins.

Part of: Secondary metabolism

Steps (the source gives no order):

Step 1: Lipoxygenase
Equation: LINA + O2 -> 13-HPOD
Takes place in: cytosol
Where:
  LINA = linoleic acid
  13-HPOD = 13(S)-HPODE

Step 2: O2+linolenate->13-HPOT
Equation: ALA + O2 -> 13-HPOT
Takes place in: cytosol
Catalysed by: Linoleate 13S-lipoxygenase., linoleate 13S-lipoxygenase activity (EC 1.13.11.12)
Where:
  ALA = alpha-linolenic acid
  13-HPOT = (9Z,11E,13S,15Z)-13-hydroperoxyoctadeca-9,11,15-trienoic acid
  Linoleate 13S-lipoxygenase. = any of Homologues of lipoxygenase protein (LOC_OS03G08220.1), LR48_Vigan08g159900
  Homologues of lipoxygenase protein (LOC_OS03G08220.1) = any of LOC108347472, LOC108341692, LOC108319146
Follows, from another pathway: a phosphatidylcholine+H2O->a 1-acyl-2-lyso-glycerophosphocholine+linolenate (in Jasmonic acid biosynthesis)

Genes (4): LOC108319146, LOC108341692, LOC108347472, LR48_Vigan08g159900